tRNA modification in Labilibaculum antarcticum SPP2

Genome GCF_002356295.1 (Bacteroidota); 36 of 67 orthologous groups present.

- DusA, tRNA-dihydrouridine synthase (COG0042; EC 1.3.1.91): ALGA_RS07935 (WP_096433504.1, 331 aa), ALGA_RS12405 (WP_096429595.1, 314 aa), ALGA_RS18510 (WP_096431751.1, 338 aa)
- MiaA, tRNA A37 N6-isopentenylltransferase MiaA (COG0324; EC 2.5.1.75): ALGA_RS12270 (WP_096429573.1, 304 aa), ALGA_RS13105 (WP_096429724.1, 303 aa)
- MiaB, tRNA A37 methylthiotransferase MiaB (COG0621; EC 2.8.4.3): ALGA_RS05015 (WP_096428288.1, 444 aa), ALGA_RS11580 (WP_096429449.1, 443 aa), ALGA_RS20315 (WP_096432408.1, 432 aa), ALGA_RS20520 (WP_096432490.1, 447 aa), ALGA_RS20525 (WP_096432492.1, 426 aa)
- TsaB, tRNA A37 threonylcarbamoyladenosine modification protein TsaB (COG1214): ALGA_RS07490 (WP_096428736.1, 237 aa)
- TsaC, tRNA A37 threonylcarbamoyladenosine synthetase subunit TsaC/SUA5/YrdC (COG0009; EC 2.7.7.87): ALGA_RS07090 (WP_231706083.1, 199 aa), ALGA_RS13050 (WP_096429719.1, 203 aa)
- TsaD, tRNA A37 threonylcarbamoyltransferase TsaD (COG0533; EC 2.3.1.234): ALGA_RS04245 (WP_096428152.1, 340 aa)
- TsaE, tRNA A37 threonylcarbamoyladenosine biosynthesis protein TsaE (COG0802): ALGA_RS10000 (WP_096429180.1, 138 aa)
- TcdA, tRNA A37 threonylcarbamoyladenosine dehydratase (COG1179): ALGA_RS01465 (WP_096427608.1, 239 aa), ALGA_RS17645 (WP_096431434.1, 391 aa)
- Trm11, tRNA G10 N-methylase Trm11 (COG1041; EC 2.1.1.214): ALGA_RS19680 (WP_162845496.1, 312 aa)
- TrmB, tRNA G46 N7-methylase TrmB (COG0220; EC 2.1.1.33): ALGA_RS09975 (WP_231706110.1, 245 aa)
- TrmD, tRNA G37 N-methylase TrmD (COG0336; EC 2.1.1.228): ALGA_RS02625 (WP_096427825.1, 225 aa)
- MnmA, tRNA U34 2-thiouridine synthase MnmA/TrmU, contains the PP-loop ATPase domain (COG0482; EC 2.8.1.13): ALGA_RS02725 (WP_231706035.1, 398 aa), ALGA_RS18845 (WP_162845490.1, 363 aa)
- MnmC, tRNA U34 5-methylaminomethyl-2-thiouridine-forming methyltransferase MnmC (COG4121; EC 2.1.1.61): ALGA_RS12570 (WP_096429628.1, 223 aa)
- MnmE, tRNA U34 5-carboxymethylaminomethyl modifying GTPase MnmE/TrmE (COG0486): ALGA_RS20730 (WP_096432564.1, 465 aa)
- MnmG, tRNA U34 5-carboxymethylaminomethyl modifying enzyme MnmG/GidA (COG0445): ALGA_RS09110 (WP_096429026.1, 625 aa)
- PcnB, tRNA nucleotidyltransferase/poly(A) polymerase (COG0617; EC 2.7.7.72): ALGA_RS04910 (WP_231706059.1, 482 aa)
- QueA, S-adenosylmethionine:tRNA-ribosyltransferase-isomerase (queuine synthetase) (COG0809; EC 2.4.99.17): ALGA_RS01315 (WP_197705664.1, 411 aa), ALGA_RS08355 (WP_096428893.1, 349 aa)
- QueD, 6-pyruvoyl-tetrahydropterin synthase (COG0720; EC 4.1.2.50): ALGA_RS09060 (WP_096429017.1, 148 aa)
- QueE, 7-carboxy-7-deazaguanine synthase NrdG/QueE (COG0602; EC:4.3.99.3): ALGA_RS02640 (WP_096433348.1, 211 aa)
- QueG, Epoxyqueuosine reductase QueG (queuosine biosynthesis) (COG1600; EC 1.17.99.6): ALGA_RS08080 (WP_096428841.1, 485 aa), ALGA_RS10435 (WP_096429259.1, 316 aa), ALGA_RS12505 (WP_096429615.1, 459 aa), ALGA_RS19995 (WP_096432288.1, 474 aa)
- SelU, tRNA 2-selenouridine synthase SelU, contains rhodanese domain (COG2603; EC 2.5.1.-): ALGA_RS08965 (WP_096429000.1, 343 aa)
- SpoU, tRNA G18 (ribose-2'-O)-methylase SpoU (COG0566; EC 2.1.1.34): ALGA_RS01920 (WP_096433334.1, 227 aa), ALGA_RS11880 (WP_096429502.1, 179 aa), ALGA_RS12500 (WP_096429614.1, 246 aa), ALGA_RS13190 (WP_096429739.1, 256 aa)
- TadA, tRNA(Arg) A34 adenosine deaminase TadA (COG0590; EC 3.5.4.33): ALGA_RS11235 (WP_096429389.1, 155 aa)
- RluF, tRNA(Tyr)-35 pseudouridylate synthase RluF (COG1187): ALGA_RS14630 (WP_096430234.1, 241 aa), ALGA_RS23370 (WP_096429293.1, 466 aa)
- Tgt, Queuine/archaeosine tRNA-ribosyltransferase (COG0343; EC 2.4.2.29): ALGA_RS11960 (WP_096429518.1, 376 aa)
- TilS, tRNA(Ile)-lysidine synthase TilS/MesJ or tRNA-C32 2-thiocytidine synthase TtcA (COG0037; EC 6.3.4.19;EC 2.8.1.-): ALGA_RS03140 (WP_096427923.1, 440 aa), ALGA_RS19355 (WP_197705622.1, 258 aa)
- TrmA, tRNA/tmRNA/rRNA uracil-C5-methylase, TrmA/RlmC/RlmD family (COG2265; EC 2.1.1.35;EC 2.1.1.189;EC 2.1.1.190): ALGA_RS12470 (WP_096429608.1, 469 aa)
- CmoM, tRNA-U34 5-carboxymethoxyuridine methylase CmoM (COG2227; EC:2.1.1.-): ALGA_RS13865 (WP_096429979.1, 289 aa), ALGA_RS16630 (WP_096431075.1, 200 aa), ALGA_RS18055 (WP_096431588.1, 210 aa), ALGA_RS19480 (WP_096432102.1, 711 aa), ALGA_RS21280 (WP_096432772.1, 1280 aa)
- TapT, tRNA-U47 aminocarboxypropyltransferase TapT (COG1187; EC:2.5.1.25): ALGA_RS14630 (WP_096430234.1, 241 aa), ALGA_RS23370 (WP_096429293.1, 466 aa)
- TrmN6, tRNA1(Val) A37 N6-methylase TrmN6 (COG4123; EC 2.1.1.223): ALGA_RS10730 (WP_096429302.1, 239 aa)
- TrmO, tRNA (Thr-GGU) A37 N6-methylase (COG1720; EC 2.1.1.-): ALGA_RS04430 (WP_096428186.1, 165 aa)
- TrmR, tRNA 5-hydroxyU34 O-methylase TrmR/YrrM (COG4122; EC 2.1.1.-): ALGA_RS10900 (WP_096429333.1, 213 aa)
- Trm14, tRNA-G6 N2-methylase Trm14 (COG0116; EC 2.1.1.256): ALGA_RS15660 (WP_096430705.1, 387 aa)
- TruA, tRNA-U38,U39,U40 pseudouridine synthase TruA (COG0101; EC 5.4.99.12): ALGA_RS01395 (WP_197705666.1, 254 aa), ALGA_RS17070 (WP_162845472.1, 268 aa)
- TruB, tRNA-U55 pseudouridine synthase TruB (COG0130; EC 5.4.99.25): ALGA_RS08350 (WP_096428892.1, 234 aa)
- Tyw1, Wyosine [tRNA(Phe)-imidazoG37] synthetase (COG0731; EC 4.1.3.44): ALGA_RS15440 (WP_096430633.1, 313 aa), ALGA_RS16105 (WP_162845466.1, 318 aa)
Not found in this genome: MiaE (COG4445), Bud32 (COG3642), Pcc1 (COG2892), QueC (COG0603), QueFC (COG0780), CCA1 (COG1746), Cgi121 (COG1617), Gcd14 (COG2519), Pus10 (COG1258), SEN2 (COG1676), Tan1 (COG1818), Thg1 (COG4021), TiaS (COG1571), TmcA (COG1444), TmcAL (COG1323), Trl1 (COG5324), Trm4 (COG0144), Trm5 (COG2520), Trm7 (COG0293), TrmFO (COG1206), TrmJ (COG0565), Dcm (COG0270), CmoB (COG0500), TrmK (COG2384), TrmL (COG0219), TrmY (COG1901), Trm1 (COG1867), Trm10 (COG2419), TruD (COG0585), Tyw3 (COG1590),  (COG2117)
